L-homocysteine biosynthesis in Neoundibacterium piscinae

Class: Amino-acid biosynthesis. Proteins placed by automatic annotation (unreviewed entries).

Sub-pathway: L-homocysteine from S-adenosyl-L-homocysteine
Step 1 of 1: adenosylhomocysteinase (EC 3.13.2.1). Genes: ahcY (EJG51_008635, A0A6M4A904)
  S-adenosyl-L-homocysteine + H2O = L-homocysteine + adenosine [RHEA:21708]
